Anaplerotic Reactions in Clostridium tepidiprofundi DSM 19306
Subsystem of EMBL GEMs Clostridium tepidiprofundi DSM 19306, a genome-scale metabolic model of Clostridium tepidiprofundi DSM 19306. It holds 5 reactions and 5 genes.
The model file names no subsystems; reactions are grouped by the subsystem or pathway that their identifiers have in BiGG, VMH, KEGG or MetaCyc, so a group may be only a fragment of its pathway.

1. Malic enzyme (NAD) (ME1), EC 1.1.1.39
   L-Malate + Nicotinamide adenine dinucleotide -> CO2 + Nicotinamide adenine dinucleotide - reduced + Pyruvate  (cytosol)
   Genes: WP_066824715.1

2. Malic enzyme (NADP) (ME2), EC 1.1.1.40
   L-Malate + Nicotinamide adenine dinucleotide phosphate -> CO2 + Nicotinamide adenine dinucleotide phosphate - reduced + Pyruvate  (cytosol)
   Genes: WP_066824715.1

3. Inorganic diphosphatase (PPA), EC 3.6.1.1
   H2O + Diphosphate -> H+ + 2 Phosphate  (cytosol)
   Genes: WP_066820703.1 or WP_066824075.1 or WP_066826219.1

4. Inorganic triphosphatase (PPA2), EC 3.6.1.25
   H2O + Inorganic triphosphate -> H+ + Phosphate + Diphosphate  (cytosol)
   Genes: WP_066824075.1 or WP_066826219.1

5. Phosphoenolpyruvate carboxykinase (PPCK), EC 4.1.1.49
   ATP + Oxaloacetate -> ADP + CO2 + Phosphoenolpyruvate  (cytosol)
   Genes: WP_066824360.1

Genes: WP_066824715.1, WP_066820703.1, WP_066824075.1, WP_066826219.1, WP_066824360.1